L-arabinose degradation via L-arabinitol in Penicillium arizonense

Class: Carbohydrate degradation. Proteins placed by automatic annotation (unreviewed entries).

Sub-pathway: D-xylulose 5-phosphate from L-arabinose (fungal route)
Step 4 of 5: D-xylulose reductase (EC 1.1.1.9). Genes: PENARI_c019G04392 (A0A1F5L9N7), PENARI_c005G11646 (A0A1F5LPE2), PENARI_c004G01213 (A0A1F5LR06)
  xylitol + NAD(+) = D-xylulose + NADH + H(+) [RHEA:20433]
